One subsystem of AGORA2 Pseudoglutamicibacter albus DNF00011, a genome-scale metabolic model of Pseudoglutamicibacter albus DNF00011, version 2.01: 11 reactions and 21 genes.
Reactions are grouped by the subsystem they have in other AGORA2 strains.

1. ATP synthase (four protons for one ATP), EC 3.6.3.14
   ADP [cytoplasm] + 4 proton [extracellular] + hydrogenphosphate [cytoplasm] -> ATP [cytoplasm] + Water [cytoplasm] + 3 proton [cytoplasm]
   Genes: (HMPREF2128_RS01390 or HMPREF2128_RS01795) and (HMPREF2128_RS01790 or HMPREF2128_RS01395) and (HMPREF2128_RS01400 or HMPREF2128_RS01785) and (HMPREF2128_RS01800 or HMPREF2128_RS01385) and (HMPREF2128_RS01405 or HMPREF2128_RS01780)

2. cytochrome-c oxidase (2 protons), EC 1.9.3.1
   2 Ferrocytochrome C + 2 proton + 0.5 O2 -> 2 Ferricytochrome c + Water  (cytoplasm)
   Genes: HMPREF2128_RS03865 or HMPREF2128_RS03900

3. cytochrome-c oxidase (H+/e- = 2), EC 1.9.3.1
   2 Ferrocytochrome C [cytoplasm] + 6 proton [cytoplasm] + 0.5 O2 [cytoplasm] -> 2 Ferricytochrome c [cytoplasm] + Water [cytoplasm] + 4 proton [extracellular]
   Genes: HMPREF2128_RS03865 and HMPREF2128_RS03900

4. cytochrome oxidase bd (ubiquinol-8: 2 protons), EC 1.10.3.14
   2 proton [cytoplasm] + 0.5 O2 [cytoplasm] + Ubiquinol-8 [cytoplasm] -> Water [cytoplasm] + 2 proton [extracellular] + Ubiquinone-8 [cytoplasm]
   Genes: ((HMPREF2128_RS01035 or HMPREF2128_RS02150) and (HMPREF2128_RS02155 or HMPREF2128_RS01030)) or HMPREF2128_RS03085 or (HMPREF2128_RS03885 and HMPREF2128_RS03890)

5. Fe2 NAD oxidoreductase
   2 Fe2+ + proton + Nicotinamide adenine dinucleotide <-> 2 Fe3+ + Nicotinamide adenine dinucleotide - reduced  (cytoplasm)

6. frdo, EC 1.18.1.2
   Reduced ferredoxin + Nicotinamide adenine dinucleotide phosphate -> Oxidized ferredoxin + proton + Nicotinamide adenine dinucleotide phosphate - reduced  (cytoplasm)
   Genes: HMPREF2128_RS10390

7. hydrogenase (ubiquinone-8: 2 protons), EC 1.12.99.6
   Hydrogen [cytoplasm] + 2 proton [cytoplasm] + Ubiquinone-8 [cytoplasm] -> 2 proton [extracellular] + Ubiquinol-8 [cytoplasm]
   Genes: HMPREF2128_RS01030 or HMPREF2128_RS02155

8. NADH dehydrogenase (ubiquinone-8 ), EC 1.6.5.3
   proton + Nicotinamide adenine dinucleotide - reduced + Ubiquinone-8 -> Nicotinamide adenine dinucleotide + Ubiquinol-8  (cytoplasm)
   Genes: HMPREF2128_RS03130

9. NADH dehydrogenase (demethylmenaquinone-8 & 0 protons), EC 1.6.5.3
   2-Demethylmenaquinone 8 + proton + Nicotinamide adenine dinucleotide - reduced -> 2-Demethylmenaquinol 8 + Nicotinamide adenine dinucleotide  (cytoplasm)
   Genes: HMPREF2128_RS03130

10. cytochrome oxidase bd (menaquinol-8: 2 protons), EC 1.10.3.12
   2 proton [cytoplasm] + Menaquinol 8 [cytoplasm] + 0.5 O2 [cytoplasm] -> Water [cytoplasm] + 2 proton [extracellular] + Menaquinone 8 [cytoplasm]
   Genes: HMPREF2128_RS03885 or HMPREF2128_RS02155 or HMPREF2128_RS01030 or HMPREF2128_RS03890 or HMPREF2128_RS01035 or HMPREF2128_RS02150 or HMPREF2128_RS03085

11. NADH dehydrogenase (menaquinone-8 & 0 protons), EC 1.6.5.3
   proton + Menaquinone 8 + Nicotinamide adenine dinucleotide - reduced -> Menaquinol 8 + Nicotinamide adenine dinucleotide  (cytoplasm)
   Genes: HMPREF2128_RS03130

Genes: HMPREF2128_RS01390, HMPREF2128_RS01795, HMPREF2128_RS01790, HMPREF2128_RS01395, HMPREF2128_RS01400, HMPREF2128_RS01785, HMPREF2128_RS01800, HMPREF2128_RS01385, HMPREF2128_RS01405, HMPREF2128_RS01780, HMPREF2128_RS03865, HMPREF2128_RS03900, HMPREF2128_RS01035, HMPREF2128_RS02150, HMPREF2128_RS02155, HMPREF2128_RS01030, HMPREF2128_RS03085, HMPREF2128_RS03885, HMPREF2128_RS03890, HMPREF2128_RS10390, HMPREF2128_RS03130

Subsystem: Respiration